AMP biosynthesis via de novo pathway in Gandjariella thermophila

Class: Purine metabolism. Proteins placed by automatic annotation (unreviewed entries).

Sub-pathway: AMP from IMP
Step 1 of 2: adenylosuccinate synthase (EC 6.3.4.4). Genes: purA (GTS_37430, A0A4D4JAS5)
  IMP + L-aspartate + GTP = N(6)-(1,2-dicarboxyethyl)-AMP + GDP + phosphate + 2 H(+) [RHEA:15753]
Step 2 of 2: adenylosuccinate lyase (EC 4.3.2.2). Genes: GTS_37580 (A0A4D4J5Z0)
  N(6)-(1,2-dicarboxyethyl)-AMP = fumarate + AMP [RHEA:16853]
  (2S)-2-[5-amino-1-(5-phospho-beta-D-ribosyl)imidazole-4-carboxamido]succinate = 5-amino-1-(5-phospho-beta-D-ribosyl)imidazole-4-carboxamide + fumarate [RHEA:23920]
